A KEGG organism pathway
Organism: Helicoverpa armigera (cotton bollworm) (Eukaryotes > Animals > Insects > Lepidoptera)
The steps and any description are KEGG's general ones. This genome's genes are matched to them by orthology.

Reactions:
- 3-Methyl-2-oxobutanoic acid => L-Valine. L-Valine + 2-Oxoglutarate <=> 3-Methyl-2-oxobutanoic acid + L-Glutamate (R01214, EC 2.6.1.42). Catalysed by branched-chain amino acid aminotransferase: Bcat (110372273).
- (S)-3-Methyl-2-oxopentanoic acid => L-Isoleucine. L-Isoleucine + 2-Oxoglutarate <=> (S)-3-Methyl-2-oxopentanoic acid + L-Glutamate (R02199, EC 2.6.1.42). Catalysed by branched-chain amino acid aminotransferase: Bcat.
- L-Leucine <=> 4-Methyl-2-oxopentanoate. L-Leucine + 2-Oxoglutarate <=> 4-Methyl-2-oxopentanoate + L-Glutamate (R01090, EC 2.6.1.42). Catalysed by branched-chain amino acid aminotransferase: Bcat.

Name of this pathway: Valine, leucine and isoleucine biosynthesis - Helicoverpa armigera (cotton bollworm)
KEGG pathway haw00290
Class: Metabolism > Amino acid metabolism
